Spermidine biosynthesis in Pseudolysobacter antarcticus

Class: Amine and polyamine biosynthesis. Proteins placed by automatic annotation (unreviewed entries).

Sub-pathway: spermidine from putrescine
Step 1 of 1: spermidine synthase (EC 2.5.1.16). Genes: speE (ELE36_01365, A0A411HF85)
  S-adenosyl 3-(methylsulfanyl)propylamine + putrescine = S-methyl-5'-thioadenosine + spermidine + H(+) [RHEA:12721]
